Protein modification > targeting peptide maturation > plastid > plastidial inner envelope protease (AraSP)
Sorghum bicolor, MapMan bin assignment (PLAZA 5.0)

Identifier: 18.11.3.2
Parent bin: Protein modification > targeting peptide maturation > plastid

Genes assigned to this bin (1):
- LOC8063020 (probable membrane metalloprotease ARASP2, chloroplastic)
